Organism: Arabidopsis thaliana
Source: MapMan bin assignment (Mercator4 X4, Ensembl Plants 39)

Genes assigned to this bin (1):
- PDE334 (ATPase, F0 complex, subunit B/B', bacterial/chloroplast)

MapMan bin: Photosynthesis > photophosphorylation > ATP synthase complex > membrane CF0 subcomplex > subunit b_
Identifier: 1.1.9.1.3
Parent bin: Photosynthesis > photophosphorylation > ATP synthase complex > membrane CF0 subcomplex
